DUMP biosynthesis in Telmatospirillum siberiense

Class: Pyrimidine metabolism. Proteins placed by automatic annotation (unreviewed entries).

Sub-pathway: dUMP from dCTP (dUTP route)
Step 1 of 2: dCTP deaminase (EC 3.5.4.13). Genes: dcd (CWS72_00305, A0A2N3Q107)
  dCTP + H2O + H(+) = dUTP + NH4(+) [RHEA:22680]
Step 2 of 2: dUTP diphosphatase (EC 3.6.1.23). Genes: dut (CWS72_17170, A0A2N3PSI2)
  dUTP + H2O = dUMP + diphosphate + H(+) [RHEA:10248]
